# Enzyme classification > EC_2 transferases > EC_2.4 glycosyltransferase

Organism: Digitaria exilis
Source: MapMan bin assignment (PLAZA 5.0)

Genes assigned to this bin (448):
Dexi2B01G0015860 Dexi5A01G0030030 Dexi5A01G0026120 Dexi7B01G0013820 Dexi1B01G0017100 Dexi7B01G0020670 Dexi4B01G0004270 Dexi7B01G0002240 Dexi4B01G0008090 Dexi1B01G0026790 Dexi5B01G0004830 Dexi9B01G0021640 Dexi9A01G0045830 Dexi4B01G0016150 Dexi2A01G0016890 Dexi2A01G0004420 Dexi5B01G0026380 Dexi4A01G0006500 Dexi9B01G0002600 Dexi9B01G0007710 Dexi5A01G0026190 Dexi2A01G0008340 Dexi2B01G0026210 DexiUA01G0012660 Dexi4B01G0016140
Dexi1B01G0011480 Dexi6A01G0008400 Dexi2B01G0006130 Dexi5A01G0016800 Dexi1B01G0009940 Dexi2A01G0014070 Dexi7B01G0009110 Dexi6A01G0008810 Dexi5A01G0026180 Dexi7B01G0009120 Dexi2B01G0008920 Dexi3B01G0002620 Dexi3A01G0018830 Dexi5B01G0026190 Dexi2B01G0021990 DexiUA01G0023560 Dexi3A01G0013240 Dexi1B01G0028650 Dexi2A01G0006620 Dexi4A01G0011060 Dexi4B01G0004290 Dexi6A01G0014340 Dexi1B01G0011470 Dexi1A01G0012470 Dexi4B01G0009570
Dexi4B01G0010020 Dexi3B01G0018730 Dexi5B01G0007450 Dexi2A01G0027000 Dexi3A01G0017010 Dexi9B01G0004350 Dexi2A01G0014090 Dexi9A01G0009110 Dexi5B01G0026470 Dexi9A01G0027870 Dexi2A01G0008320 Dexi2A01G0027610 Dexi9A01G0042480 Dexi8A01G0015520 Dexi1A01G0018240 Dexi9B01G0040860 Dexi4B01G0008100 Dexi6B01G0007410 Dexi9B01G0007760 Dexi9B01G0016290 Dexi1B01G0023080 Dexi5B01G0030350 Dexi2B01G0026200 Dexi1A01G0029340 Dexi4B01G0013880
Dexi1B01G0008400 Dexi4B01G0016160 Dexi1B01G0008350 Dexi2A01G0003140 Dexi9B01G0007800 Dexi4B01G0004200 Dexi7A01G0018060 Dexi5A01G0026150 Dexi4A01G0006520 Dexi7A01G0019570 Dexi2A01G0023350 Dexi2B01G0009420 Dexi4B01G0004280 Dexi6A01G0007830 Dexi1A01G0007400 Dexi1A01G0001640 Dexi7B01G0012600 Dexi9A01G0041710 Dexi9A01G0004590 Dexi1A01G0018180 Dexi2B01G0015890 Dexi2B01G0009500 Dexi1B01G0009910 Dexi1A01G0021300 Dexi4B01G0004300
Dexi4B01G0016170 Dexi6B01G0007460 Dexi6B01G0007610 Dexi7A01G0001360 Dexi9B01G0012270 Dexi3A01G0007400 Dexi2A01G0028550 Dexi3B01G0029650 Dexi8B01G0007390 Dexi2A01G0016910 Dexi2A01G0008310 Dexi1B01G0011520 Dexi9A01G0047250 Dexi6B01G0007420 Dexi2B01G0007560 Dexi2A01G0029990 Dexi4A01G0007780 Dexi9B01G0007780 Dexi9B01G0007790 Dexi5B01G0026410 Dexi4A01G0022300 Dexi5B01G0026390 Dexi2A01G0023310 Dexi2A01G0027630 Dexi4A01G0006530
Dexi2B01G0025620 Dexi3A01G0019750 Dexi1A01G0008700 Dexi4A01G0009220 Dexi4A01G0006510 Dexi2A01G0006700 Dexi5A01G0007000 Dexi4B01G0021490 Dexi8B01G0013810 Dexi2A01G0010150 Dexi5A01G0004340 Dexi1A01G0010620 Dexi3B01G0020700 Dexi9A01G0008290 Dexi3A01G0018290 Dexi5B01G0017120 Dexi3B01G0019340 Dexi2A01G0014050 Dexi3B01G0020290 Dexi2B01G0022070 Dexi6A01G0008440 Dexi2B01G0017020 Dexi1B01G0007210 Dexi3A01G0018280 Dexi7B01G0018680
Dexi4B01G0016130 Dexi9B01G0002590 Dexi2A01G0026980 Dexi7A01G0001320 DexiUA01G0012010 Dexi7A01G0002780 DexiUA01G0001250 Dexi2B01G0002150 Dexi7A01G0013150 Dexi5B01G0020710 Dexi9A01G0010690 Dexi1B01G0009900 Dexi7B01G0018710 Dexi5A01G0026200 Dexi1A01G0029350 Dexi8A01G0011480 Dexi3A01G0022990 Dexi4A01G0016200 Dexi5A01G0004680 Dexi9A01G0008280 Dexi3B01G0013390 Dexi6B01G0007470 Dexi9A01G0008160 Dexi5B01G0033570 Dexi8B01G0013840
Dexi4A01G0022290 Dexi9B01G0007850 Dexi3A01G0002540 Dexi2B01G0022060 Dexi5B01G0033550 Dexi2B01G0006210 Dexi7B01G0012590 Dexi2A01G0018100 Dexi2A01G0006660 Dexi1B01G0009920 Dexi9A01G0004580 Dexi8B01G0013830 Dexi1A01G0008710 Dexi5B01G0020690 Dexi3A01G0028630 Dexi9B01G0021700 Dexi4B01G0021520 Dexi3B01G0018700 DexiUA01G0021790 Dexi2B01G0022000 Dexi5A01G0026090 Dexi1A01G0017960 Dexi1B01G0026120 Dexi4B01G0021500 Dexi8B01G0013790
Dexi2B01G0007540 Dexi4A01G0022310 Dexi2B01G0025630 Dexi8B01G0010060 Dexi6B01G0004940 Dexi5A01G0030020 Dexi3A01G0019720 Dexi9A01G0002840 Dexi1A01G0007100 Dexi7B01G0020330 Dexi9B01G0022160 Dexi2B01G0008460 Dexi1B01G0017090 Dexi9A01G0022280 Dexi7A01G0008270 Dexi7B01G0018690 Dexi2B01G0007530 Dexi4A01G0022280 Dexi2A01G0008280 Dexi4B01G0009580 Dexi9A01G0008270 Dexi1A01G0012560 Dexi1B01G0019850 Dexi2B01G0027370 Dexi2B01G0021900
Dexi5B01G0006090 Dexi5A01G0026100 Dexi9B01G0012280 Dexi2A01G0010080 Dexi9A01G0023540 Dexi6A01G0009530 Dexi5B01G0026400 Dexi1B01G0006820 Dexi9A01G0008200 Dexi4A01G0013840 Dexi1B01G0031580 Dexi8A01G0003550 Dexi1A01G0032440 Dexi6A01G0008890 Dexi7B01G0003530 Dexi5A01G0005110 Dexi2A01G0023320 Dexi9B01G0007720 Dexi1A01G0028670 Dexi2B01G0007580 Dexi2B01G0009490 Dexi9A01G0008250 Dexi5B01G0026440 Dexi5A01G0004670 Dexi2A01G0023440
Dexi5A01G0030000 Dexi4A01G0016340 Dexi7A01G0002790 Dexi1B01G0017110 Dexi1A01G0012480 Dexi2A01G0026960 Dexi6A01G0005300 Dexi3B01G0035440 Dexi2B01G0008820 Dexi3B01G0017470 Dexi1B01G0016880 Dexi9B01G0012510 Dexi2B01G0025610 Dexi4A01G0009670 Dexi1B01G0026760 Dexi2B01G0026220 Dexi9B01G0046660 Dexi9B01G0041600 Dexi6A01G0013290 Dexi5B01G0030360 Dexi2A01G0008220 Dexi1B01G0011460 Dexi9A01G0025000 Dexi3B01G0007330 Dexi1B01G0001570
Dexi5B01G0020700 Dexi7A01G0013020 Dexi6A01G0008790 Dexi6A01G0008900 Dexi9B01G0004380 Dexi9B01G0030860 Dexi1A01G0028690 Dexi6B01G0007510 Dexi9A01G0008260 Dexi7B01G0002110 Dexi2A01G0026990 Dexi6B01G0004920 Dexi3A01G0028620 Dexi6B01G0007520 Dexi6A01G0008430 Dexi2A01G0023460 Dexi9B01G0007810 Dexi9A01G0022250 Dexi1A01G0010540 DexiUA01G0002910 Dexi4B01G0008890 Dexi4A01G0009230 Dexi2B01G0007600 Dexi3A01G0020090 Dexi5B01G0026420
Dexi9B01G0010230 Dexi2A01G0008250 Dexi7A01G0001330 Dexi5B01G0007440 Dexi2A01G0010140 Dexi9A01G0034220 Dexi6A01G0005290 Dexi5A01G0021380 Dexi2B01G0000920 Dexi5B01G0026450 Dexi2B01G0007520 Dexi5A01G0006990 Dexi1B01G0008340 Dexi9B01G0007740 Dexi2A01G0030000 Dexi8A01G0011130 Dexi1B01G0026130 Dexi5B01G0026430 Dexi1B01G0011450 Dexi2A01G0008230 Dexi5B01G0021460 Dexi1A01G0012590 Dexi3A01G0024000 Dexi3B01G0019270 Dexi4B01G0008130
DexiUA01G0021800 Dexi7A01G0011890 Dexi1A01G0029790 Dexi8B01G0012060 Dexi2A01G0014060 Dexi1B01G0008360 Dexi2B01G0014320 Dexi3B01G0013530 Dexi8B01G0012860 Dexi2A01G0033670 Dexi9B01G0007820 Dexi5B01G0026460 Dexi6A01G0008820 Dexi1A01G0018210 Dexi6B01G0007530 Dexi9B01G0026760 Dexi1A01G0018010 Dexi2B01G0032400 Dexi3A01G0028320 Dexi4B01G0004210 Dexi5B01G0006160 Dexi1A01G0008640 Dexi5A01G0026130 Dexi6A01G0008690 Dexi4A01G0007790
Dexi4A01G0008560 Dexi9B01G0007750 Dexi5B01G0030320 Dexi1A01G0010570 Dexi7A01G0015130 Dexi9A01G0012060 Dexi3A01G0013120 Dexi2A01G0008350 Dexi2B01G0006140 Dexi1A01G0010550 Dexi9B01G0022880 Dexi2B01G0007510 Dexi1A01G0028680 DexiUA01G0024410 Dexi2B01G0022080 Dexi6A01G0007330 Dexi2B01G0028950 Dexi2B01G0006160 Dexi2A01G0027620 Dexi2B01G0002910 Dexi2A01G0008330 Dexi7A01G0018050 Dexi9A01G0022680 Dexi1B01G0026770 Dexi5B01G0028320
Dexi2A01G0001010 Dexi8A01G0012280 Dexi7A01G0019940 Dexi1A01G0024040 Dexi7B01G0013940 Dexi5B01G0004430 Dexi9A01G0015890 Dexi1B01G0008300 Dexi2A01G0008210 Dexi2A01G0008260 Dexi9B01G0008710 Dexi9B01G0033000 Dexi9B01G0024480 Dexi1A01G0010590 Dexi5B01G0026370 Dexi4A01G0016350 Dexi5A01G0028100 Dexi2B01G0007550 Dexi7B01G0002270 Dexi5A01G0005180 Dexi2A01G0008290 Dexi2B01G0006170 Dexi3B01G0029660 Dexi3B01G0024700 Dexi6B01G0006540
Dexi8B01G0010440 Dexi2A01G0008270 Dexi9A01G0025050 Dexi1A01G0012530 DexiUA01G0021780 Dexi1A01G0010610 Dexi7A01G0018040 Dexi9B01G0023230 Dexi8B01G0013780 Dexi5A01G0026140 DexiUA01G0006570 Dexi2B01G0028930 Dexi9A01G0008230 Dexi5A01G0026080 Dexi9B01G0031000 Dexi6B01G0008340 Dexi9B01G0034960 Dexi8A01G0015540 Dexi3A01G0018910 Dexi9A01G0012070 Dexi9B01G0007830 Dexi2A01G0006650 Dexi2B01G0032850 Dexi2A01G0015330 Dexi2A01G0026970
Dexi4A01G0007770 Dexi6B01G0017530 Dexi2A01G0006630 Dexi3B01G0028500 Dexi2A01G0014100 Dexi2B01G0007570 Dexi7A01G0001180 Dexi2A01G0009550 Dexi3B01G0018720 Dexi9B01G0030920 Dexi1B01G0011510 Dexi1A01G0028700 Dexi9A01G0002850 Dexi9A01G0008190 DexiUA01G0024950 Dexi9A01G0008240 Dexi5A01G0004660 Dexi2B01G0025650 Dexi1A01G0012570 Dexi7A01G0008240 Dexi9A01G0008210 Dexi6B01G0007600 Dexi1A01G0008720

Identifier: 50.2.4
Parent bin: Enzyme classification > EC_2 transferases
